AGORA2 Shigella dysenteriae Sd197: Biotin metabolism
Organism: Shigella dysenteriae Sd197
18 reactions and 9 genes.

reaction | equation | compartment | EC | gene rule | PMID
AOXSr: 8-amino-7-oxononanoate synthase | L-alanine + proton + Pimeloyl-CoA <-> 8-Amino-7-oxononanoate + Carbon dioxide + Coenzyme A | cytosol | 2.3.1.47 | - | -
AMAOTr: adenosylmethionine-8-amino-7-oxononanoate transaminase | 8-Amino-7-oxononanoate + S-Adenosyl-L-methionine <-> S-Adenosyl-4-methylthio-2-oxobutanoate + 7,8-Diaminononanoate | cytosol | 2.6.1.62 | 300267.13.958.peg | -
AOXSr2: 8-amino-7-oxononanoate synthase (pimeloyl-ACP) | L-alanine + proton + Pimeloyl-ACP <-> 8-Amino-7-oxononanoate + acyl carrier protein + Carbon dioxide | cytosol | 2.3.1.47 | 300267.13.peg.956 | -
BSORx: Biotin sulfoxide reductase | d-biotin d-sulfoxide + proton + Nicotinamide adenine dinucleotide - reduced -> Biotin + Water + Nicotinamide adenine dinucleotide | cytosol | 1.-.-.- | g.231.peg.4392 | -
BSORy: Biotin sulfoxide reductase | d-biotin d-sulfoxide + proton + Nicotinamide adenine dinucleotide phosphate - reduced -> Biotin + Water + Nicotinamide adenine dinucleotide phosphate | cytosol | 1.-.-.- | g.231.peg.4392 | -
BTNCLi: biotin-carboxyl-carrier-protein:carbon-dioxide ligase (ADP-forming) | Holocarboxylase (biotin covalent bound to Lys residue of apoC) + ATP + Bicarbonate -> ADP + Carboxybiotin-carboxyl-carrier protein + proton + hydrogenphosphate | cytosol | - | g.231.peg.3618 and unknown gene and g.231.peg.3048 and g.231.peg.3590 | -
BTND1: Biotinidase (Biotin) | Biocytin + Water -> Biotin + L-lysine | cytosol | 3.5.1.12 | g.231.peg.3452 | -
BTS4: Biotin synthase | S-Adenosyl-L-methionine + Dethiobiotin + Sulfur -> Biotin + 5-Deoxyadenosine + proton + L-methionine | cytosol | 2.8.1.6 | 300267.13.957.peg | -
MALCOAMT: Malonyl-CoA methyltransferase BioC | S-Adenosyl-L-methionine + Malonyl-CoA -> S-Adenosyl-L-homocysteine + Malonyl-CoA methyl ester | cytosol | 2.1.1.197 | - | -
MALCOACD: Malonyl-CoA condensation catalyzed by FabH | proton + Malonyl-[acyl-carrier protein] + Malonyl-CoA methyl ester -> 3-ketoglutaryl-ACP methyl ester + Carbon dioxide + Coenzyme A | cytosol | - | - | -
3OAACPR1: 3-ketoacyl-ACP-reductase (FabG) | 3-ketoglutaryl-ACP methyl ester + proton + Nicotinamide adenine dinucleotide phosphate - reduced -> 3-hydroxyglutaryl-ACP methyl ester + Nicotinamide adenine dinucleotide phosphate | cytosol | - | - | -
3HACPR1: 3-hydroxyacyl-ACP-dehydratase (FabZ) | 3-hydroxyglutaryl-ACP methyl ester -> Enoylglutaryl-ACP methyl ester + Water | cytosol | - | - | -
EACPR1: Enoyl-ACP-reductase (FabI) | Enoylglutaryl-ACP methyl ester + proton + Nicotinamide adenine dinucleotide phosphate - reduced -> Glutaryl-ACP methyl ester + Nicotinamide adenine dinucleotide phosphate | cytosol | - | - | -
GACPCD: Glutaryl-ACP condensation catalyzed by FabB or FabF | Glutaryl-ACP methyl ester + proton + Malonyl-[acyl-carrier protein] -> 3-ketopimeloyl-ACP methyl ester + acyl carrier protein + Carbon dioxide | cytosol | - | - | -
3OAACPR2: 3-ketoacyl-ACP-reductase (FabG) | 3-ketopimeloyl-ACP methyl ester + proton + Nicotinamide adenine dinucleotide phosphate - reduced -> 3-hydroxypimeloyl-ACP methyl ester + Nicotinamide adenine dinucleotide phosphate | cytosol | - | - | -
3HACPR2: 3-hydroxyacyl-ACP-dehydratase (FabZ) | 3-hydroxypimeloyl-ACP methyl ester -> Enoylpimeloyl-ACP methyl ester + Water | cytosol | - | - | -
EACPR2: Enoyl-ACP-reductase (FabI) | Enoylpimeloyl-ACP methyl ester + proton + Nicotinamide adenine dinucleotide phosphate - reduced -> Nicotinamide adenine dinucleotide phosphate + Pimeloyl-ACP methyl ester | cytosol | - | - | -
PMACPME: Cleavage of ester from pimeloyl-ACP methyl ester (BioH) | Water + Pimeloyl-ACP methyl ester -> proton + methanol + Pimeloyl-ACP | cytosol | 3.1.1.85 | 300267.13.4348_4.peg | -

Genes: 300267.13.958.peg, 300267.13.peg.956, g.231.peg.4392, g.231.peg.3618, g.231.peg.3048, g.231.peg.3590, g.231.peg.3452, 300267.13.957.peg, 300267.13.4348_4.peg